Carbohydrate-active enzymes of one genome, by CAZy family (locus or protein name [GenBank protein]).
Glycoside Hydrolases (GH) in 13 proteins; GlycosylTransferases (GT) in 31 proteins; Carbohydrate Esterases (CE) in 2 proteins; Carbohydrate-Binding Modules (CBM) in 4 proteins

GH3
  F5I99_09800 (NagZ) [QEW08552.1]
GH23
  F5I99_03775 (MltF) [QEW05675.1]
  F5I99_11170 [QEW07025.1]
  F5I99_03565 [QEW05639.1]
  F5I99_16625 [QEW07982.1]
GH23+CBM50
  F5I99_09850 [QEW06781.1]
GH73
  F5I99_15275 (FlgJ) [QEW07745.1]
GH103
  F5I99_16915 [QEW08036.1]
GH148
  F5I99_06965 [QEW06258.1]
GHnc
  F5I99_11305 [QEW07048.1]
  F5I99_19330 [QEW08750.1]
  F5I99_08715 (MltG) [QEW06584.1]
  F5I99_15715 [QEW07822.1]
GT1
  F5I99_17755 [QEW08189.1]
GT2
  F5I99_06890 [QEW06245.1]
  F5I99_06880 [QEW06243.1]
  F5I99_06870 [QEW06241.1]
  F5I99_01640 [QEW05298.1]
  F5I99_17245 [QEW08097.1]
  F5I99_17215 [QEW08671.1]
GT4
  F5I99_14970 [QEW07688.1]
  F5I99_06970 (fragment) [QEW06259.1]
  F5I99_06945 [QEW06254.1]
  F5I99_06885 [QEW06244.1]
  F5I99_05215 [QEW05936.1]
  F5I99_17250 [QEW08098.1]
  F5I99_17260 [QEW08100.1]
  F5I99_18095 [QEW08247.1]
  F5I99_17240 [QEW08096.1]
GT19
  F5I99_15050 (LpxB) [QEW07700.1]
GT20
  F5I99_11645 (GgpS) [QEW07109.1]
GT26
  F5I99_06895 [QEW08519.1]
GT28
  F5I99_04305 (MurG) [QEW05771.1]
GT30
  F5I99_17220 [QEW08672.1]
GT51
  F5I99_01340 [QEW05248.1]
  F5I99_02915 (MrcB) [QEW05525.1]
  F5I99_11380 (MtgA) [QEW07060.1]
  F5I99_16585 (PbpC) [QEW08662.1]
GT119
  F5I99_04300 (FtsW) [QEW08493.1]
  F5I99_15720 (RodA) [QEW07823.1]
GT121
  F5I99_17255 [QEW08099.1]
GTnc
  F5I99_05150 (PseG) [QEW05925.1]
  F5I99_08155 [QEW06485.1]
  F5I99_08190 (fragment) [QEW08529.1]
CE4
  F5I99_16850 (PuuE) [QEW08025.1]
CE11
  F5I99_04335 [QEW05777.1]
CBM50
  F5I99_00065 [QEW05021.1]
  F5I99_14620 [QEW08631.1]
  F5I99_14985 [QEW08638.1]

Name of this entry: Nitrincola iocasae KXZD1103.